# Taurine and hypotaurine metabolism - Vibrio spartinae
KEGG pathway vsr00430
Organism: Vibrio spartinae (Prokaryotes > Bacteria > other Gammaproteobacteria > Vibrio)
Derived from the reference map by orthology, which does not show that the pathway is active here.
Class: Metabolism > Metabolism of other amino acids

Phosphate acetyltransferase-acetate kinase pathway, acetyl-CoA => acetate (module M00579, complete in this genome):
Step 1: Acetyl-CoA <=> Acetyl phosphate. Acetyl-CoA + Orthophosphate <=> CoA + Acetyl phosphate (R00230, EC 2.3.1.8). Catalysed by phosphate acetyltransferase: pta (Vspart_02129).
Step 2: Acetyl phosphate <=> Acetate. ATP + Acetate <=> ADP + Acetyl phosphate (R00315, EC 2.7.2.1). Catalysed by acetate kinase: ackA_1 (Vspart_02128), ackA_2 (Vspart_03822).

Further reactions:
L-Glutamate => 2-Oxoglutarate. L-Glutamate + NAD+ + H2O <=> 2-Oxoglutarate + Ammonia + NADH + H+ (R00243, EC 1.4.1.2). Catalysed by glutamate dehydrogenase: gdhB (Vspart_01662).
Taurine => 5-L-Glutamyl-taurine. (5-L-Glutamyl)-peptide + Taurine <=> Peptide + 5-L-Glutamyl-taurine (R01687, EC 2.3.2.2). Catalysed by gamma-glutamyltranspeptidase / glutathione hydrolase: ggt (Vspart_00101).
L-Alanine <=> Pyruvate. L-Alanine + NAD+ + H2O <=> Pyruvate + Ammonia + NADH + H+ (R00396, EC 1.4.1.1). Catalysed by alanine dehydrogenase: ald (Vspart_00907).

Modules complete in this genome:
Phosphate acetyltransferase-acetate kinase pathway, acetyl-CoA => acetate (M00579)
